Alternate Carbon Metabolism in Amycolatopsis nigrescens CSC17Ta 90
Subsystem of EMBL GEMs Amycolatopsis nigrescens CSC17Ta 90, a genome-scale metabolic model of Amycolatopsis nigrescens CSC17Ta 90. It holds 113 reactions and 126 genes.
The model file names no subsystems; reactions are grouped by the subsystem or pathway that their identifiers have in BiGG, VMH, KEGG or MetaCyc, so a group may be only a fragment of its pathway.

- H2O + 2-Hydroxyhepta-2-4-dienedioate → 2,4-Dihydroxyhept-2-enedioate in the cytosol. 2hh24dd hydratase, encoded by WP_020666801.1 or WP_084628624.1.
- 2,4-Dihydroxyhept-2-enedioate → Pyruvate + Succinic semialdehyde in the cytosol. 2,4-dihydroxyhept-2-ene-1,7-dioic acid aldolase (EC 4.1.2.52), no gene assigned.
- Methylisocitrate ⇌ Pyruvate + Succinate in the cytosol. Methylisocitrate lyase (EC 4.1.3.30), encoded by WP_020670804.1 or WP_020670980.1.
- Succinyl-CoA + 3-Methylbutanoic acid ⇌ Succinate + Isovaleryl-CoA in the cytosol. 3-oxoacid CoA-transferase (Succinyl-CoA: 3-methylbutanoate), encoded by WP_020666784.1.
- 4-Methyl-2-oxopentanoate + CoA + Ferredoxin (oxidized form 4:2) ⇌ CO2 + H+ + Isovaleryl-CoA + Ferredoxin (reduced form 4:2) in the cytosol. 4-methyl-2-oxopentaoate dehydrogenase (ferredoxin), no gene assigned.
- 3-hydroxycinnamic acid + H+ + NADH + O2 → 2,3-dihydroxicinnamic acid + H2O + NAD+ in the cytosol. 3-hydroxycinnamate hydroxylase (EC 1.14.13.127), encoded by WP_020668079.1.
- 2,3-dihydroxicinnamic acid + O2 → H+ + 2-hydroxy-6-ketononatrienedioate in the cytosol. 2,3-dihydroxycinnamate 1,2-dioxygenase (EC 1.13.11.16), no gene assigned.
- H2O + 2-hydroxy-6-ketononatrienedioate → Fumarate + H+ + 2-Oxopent-4-enoate in the cytosol. 2-hydroxy-6-ketononotrienedioate hydrolase (EC 3.7.1.14), encoded by WP_020671782.1.
- H2O + 2-Oxopent-4-enoate → 4-Hydroxy-2-oxopentanoate in the cytosol. 2-oxopent-4-enoate hydratase (EC 4.2.1.80), encoded by WP_020666801.1.
- 4-Hydroxy-2-oxopentanoate → Acetaldehyde + Pyruvate in the cytosol. 4-hydroxy-2-oxopentanoate aldolase (EC 4.1.3.39), encoded by WP_020673650.1.
- Acetaldehyde + H2O + NAD+ → Acetate + 2 H+ + NADH in the cytosol. Aldehyde dehydrogenase (acetaldehyde, NAD) (EC 1.2.1.5), encoded by WP_020668222.1 or WP_020668267.1 or WP_020669401.1 or WP_020671693.1 or WP_020672885.1 or WP_020673326.1.
- 3-(3-hydroxy-phenyl)propionate + H+ + NADH + O2 → 3-(2,3-Dihydroxyphenyl)propanoate + H2O + NAD+ in the cytosol. 3-(3-hydroxy-phenyl)propionate hydroxylase (EC 1.14.13.127), encoded by WP_020668079.1.
- 3-(2,3-Dihydroxyphenyl)propanoate + O2 → H+ + 2-Hydroxy-6-oxonona-2,4-diene-1,9-dioate in the cytosol. 2,3-dihydroxypheylpropionate 1,2-dioxygenase (EC 1.13.11.16), no gene assigned.
- H2O + 2-Hydroxy-6-oxonona-2,4-diene-1,9-dioate → H+ + 2-Oxopent-4-enoate + Succinate in the cytosol. 2-hydroxy-6-ketonona-2,4-dienedioic acid hydrolase (EC 3.7.1.14), encoded by WP_020671782.1.
- 5-Dehydro-D-gluconate + H+ + NADPH ⇌ D-Gluconate + NADP+ in the cytosol. 5-dehydro-D-gluconate reductase (EC 1.1.1.69), encoded by WP_020666507.1 or WP_020667131.1.
- ATP + D-Gluconate → 6-Phospho-D-gluconate + ADP + H+ in the cytosol. Gluconokinase (EC 2.7.1.12), encoded by WP_020667965.1.
- ATP + CoA + Propionate (n-C3:0) → ADP + Phosphate + Propanoyl-CoA in the cytosol. Acetate-CoA ligase (ADP-forming) (EC 6.2.1.13), encoded by WP_020668799.1.
- H2O + Oxaloacetate + Propanoyl-CoA → 2-Methylcitrate + CoA + H+ in the cytosol. 2-methylcitrate synthase (EC 2.3.3.5), no gene assigned.
- 2-Methylcitrate → Cis-2-Methylaconitate + H2O in the cytosol. 2-methylcitrate dehydratase (EC 4.2.1.79), no gene assigned.
- Cis-2-Methylaconitate + H2O ⇌ Methylisocitrate in the cytosol. 2-methylisocitrate dehydratase (EC 4.2.1.99), encoded by WP_020672856.1.
- N-acetylmuramate 6-phosphate + H2O → N-Acetyl-D-glucosamine 6-phosphate + D-Lactate in the cytosol. N-acetylmuramate 6-phosphate hydrolase (EC 4.2.1.126), encoded by WP_020669697.1.
- N-Acetyl-D-glucosamine 6-phosphate + H2O → Acetate + D-Glucosamine 6-phosphate in the cytosol. N-acetylglucosamine-6-phosphate deacetylase (EC 3.5.1.25), encoded by WP_026360581.1.
- N-Acetyl-D-mannosamine 6-phosphate ⇌ N-Acetyl-D-glucosamine 6-phosphate in the cytosol. N-acetylmannosamine 6-phosphate epimerase (EC 5.1.3.9), no gene assigned.
- N-Acetylneuraminate → N-Acetyl-D-mannosamine + Pyruvate in the cytosol. N-Acetylneuraminate lyase (EC 4.1.3.3), no gene assigned.
- N-Acetyl-D-mannosamine + ATP → N-Acetyl-D-mannosamine 6-phosphate + ADP + H+ in the cytosol. N-acetyl-D-mannosamine kinase (EC 2.7.1.60), encoded by WP_020672988.1.
- Adenosine + H2O → Adenine + D-Ribose in the cytosol. Adenosine hydrolase (EC 3.2.2.8), encoded by WP_020671049.1.
- ATP + D-Ribose → ADP + H+ + Alpha-D-Ribose 5-phosphate in the cytosol. Ribokinase (EC 2.7.1.15), encoded by WP_020667375.1 or WP_020672606.1 or WP_026360532.1 or WP_026360577.1.
- H2O + Alpha-D-Ribose 5-phosphate → Phosphate + D-Ribose in the cytosol. Ribose 5-phosphate phosphatase, encoded by WP_026360481.1.
- Methanol + NAD+ ⇌ Formaldehyde + H+ + NADH in the cytosol. Alcohol dehydrogenase (methanol) (EC 1.1.1.244), encoded by WP_040407061.1.
- D-Glyceraldehyde + H+ + NADH ⇌ Glycerol + NAD+ in the cytosol. Alcohol dehydrogenase (glycerol) (EC 1.1.1.72), encoded by WP_020670087.1 or WP_040407061.1.
- Glycerol + NAD+ → Dihydroxyacetone + H+ + NADH in the cytosol. Glycerol dehydrogenase (EC 1.1.1.6), no gene assigned.
- ATP + Glycerol → ADP + Glycerol 3-phosphate + H+ in the cytosol. Glycerol kinase (EC 2.7.1.30), encoded by WP_020668184.1 or WP_020672237.1.
- Glycerol 3-phosphate + H2O → Glycerol + Phosphate in the cytosol. Glycerol-3-phosphatase (EC 3.1.3.21), encoded by WP_020673684.1 or WP_026360481.1.
- NAD+ + Butanol ⇌ Butanal + H+ + NADH in the cytosol. Alcohol dehydrogenase (butanol) (EC 1.1.1, 1.1.1.-), encoded by WP_040405410.1 or WP_040407061.1.
- Butanal + H2O + NAD+ → Butyrate (n-C4:0) + 2 H+ + NADH in the cytosol. Aldehyde dehydrogenase (butanal, NAD), encoded by WP_020673326.1.
- Acetyl-CoA + Butyrate (n-C4:0) → Acetate + Butanoyl-CoA in the cytosol. Acetyl-CoA:butyrate-CoA transferase (EC 2.8.3.8), encoded by WP_020671814.1 and WP_026360189.1.
- H2O + NAD+ + Phenylacetaldehyde ⇌ 2 H+ + NADH + Phenylacetic acid in the cytosol. Aldehyde dehydrogenase (phenylacetaldehyde, NAD) (EC 1.2.1.5), encoded by WP_020666675.1 or WP_020672094.1.
- ATP + CoA + Phenylacetic acid → AMP + Phenylacetyl-CoA + Diphosphate in the cytosol. Phenylacetate-CoA ligase (EC 6.2.1.30), encoded by WP_020666864.1.
- H+ + NADPH + O2 + Phenylacetyl-CoA → H2O + NADP+ + Ring 1,2-epoxyphenylacetyl-CoA in the cytosol. Ring 1,2-phenylacetyl-CoA epoxidase (NADPH), no gene assigned.
- Ring 1,2-epoxyphenylacetyl-CoA ⇌ 2-oxepin-2(3H)-ylideneacetyl-CoA in the cytosol. Ring 1,2-epoxyphenylacetyl-CoA isomerase (oxepin-CoA forming), encoded by WP_020668062.1.
- 2-oxepin-2(3H)-ylideneacetyl-CoA + 2 H2O + NADP+ → 3-oxo-5,6-dehydrosuberyl-CoA + 2 H+ + NADPH in the cytosol. Oxepin-CoA hydrolase/ 3-oxo-5,6-dehydrosuberyl-CoA semialdehyde dehydrogenase (NADP+), encoded by WP_020666860.1.
- 3-oxo-5,6-dehydrosuberyl-CoA + CoA → 2,3-dehydroadipyl-CoA + Acetyl-CoA in the cytosol. 3-oxo-5,6-dehydrosuberyl-CoA thiolase (EC 2.3.1.223), encoded by WP_020668062.1 and WP_040405498.1.
- 2,3-dehydroadipyl-CoA + H2O ⇌ (3S)-3-Hydroxyadipyl-CoA in the cytosol. 2,3-dehydroadipyl-CoA hydratase (EC 4.2.1.17), encoded by WP_020671826.1 or WP_020671903.1.
- (3S)-3-Hydroxyadipyl-CoA + NAD+ ⇌ H+ + NADH + 3-Oxoadipyl-CoA in the cytosol. 3-hydroxyadipyl-CoA dehydrogenase (NAD+) (EC 1.1.1.35), encoded by WP_020667541.1.
- Acetyl-CoA + Hexanoate (n-C6:0) → Acetate + Hexanoyl-CoA (n-C6:0CoA) in the cytosol. Acetyl-CoA:hexanoate-CoA transferase (EC 2.8.3.8), encoded by WP_020671814.1 and WP_026360189.1.
- Allantoate + 2 H+ + 2 H2O → CO2 + 2 Ammonium + (-)-Ureidoglycolate in the cytosol. Allantoate amidohydrolase (EC 3.5.3.9), encoded by WP_020667865.1.
- D Arabinose ⇌ D-Ribulose in the cytosol. L-fucose isomerase (EC 5.3.1.3), encoded by WP_020674115.1.
- L-Arabinose ⇌ L-Ribulose in the cytosol. L-arabinose isomerase (EC 5.3.1.4), encoded by WP_020674129.1.
- ATP + L-Ribulose → ADP + H+ + L-Ribulose 5-phosphate in the cytosol. L-ribulokinase (L-ribulose) (EC 2.7.1.16), encoded by WP_020673743.1 or WP_020674131.1.
- L-Ribulose 5-phosphate ⇌ D-Xylulose 5-phosphate in the cytosol. L-ribulose-phosphate 4-epimerase (EC 5.1.3.4), encoded by WP_020674130.1.
- L-Arginine + H2O → L-Citrulline + Ammonium in the cytosol. Arginine deiminase (EC 3.5.3.6), encoded by WP_020668535.1 or WP_026360494.1.
- H2O + 6pgg c → D-Glucose 6-phosphate + D-Glucose in the cytosol. 6-phospho-beta-glucosidase, encoded by WP_020668863.1 or WP_026360159.1.
- D-Glucose 1-phosphate ⇌ D-Glucose 6-phosphate in the cytosol. Phosphoglucomutase (EC 5.4.2.5), encoded by WP_020669150.1 or WP_020673684.1.
- D-Glucose 6-phosphate + UDPglucose → H+ + Alpha,alpha'-Trehalose 6-phosphate + UDP in the cytosol. Alpha,alpha-trehalose-phosphate synthase (UDP-forming) (EC 2.4.1.15), encoded by WP_020669826.1.
- H2O + Alpha,alpha'-Trehalose 6-phosphate → Phosphate + Trehalose in the cytosol. Trehalose-phosphatase (EC 3.1.3.12), encoded by WP_020669825.1.
- Trehalose ⇌ Maltose in the cytosol. Maltose trehalose isomerase (EC 5.4.99.16), no gene assigned.
- D-Glucose ⇌ D-Fructose in the cytosol. Xylose isomerase (EC 5.3.1.5), encoded by WP_020672932.1.
- ATP + D-Fructose → ADP + D-Fructose 6-phosphate + H+ in the cytosol. Hexokinase (D-fructose:ATP) (EC 2.7.1.4), encoded by WP_020666821.1 or WP_020671847.1 or WP_026360724.1.
- D-Fructose 6-phosphate + H2O → D-Fructose + Phosphate in the cytosol. D-fructose 6-phosphate phosphatase, encoded by WP_026360481.1.
- D-Mannose 6-phosphate ⇌ D-Fructose 6-phosphate in the cytosol. Mannose-6-phosphate isomerase (EC 5.3.1.8), encoded by WP_020670501.1 or WP_020670990.1 or WP_020673771.1.
- NAD+ + D-Sorbitol 6-phosphate ⇌ D-Fructose 6-phosphate + H+ + NADH in the cytosol. Sorbitol-6-phosphate dehydrogenase (EC 1.1.1.140), encoded by WP_020667677.1.
- H2O + Cyclic diguanosine monophosphate → H+ + 5-Phosphoguanylyl(3->5)guanosine in the cytosol. 3,5-cyclic-nucleotide phosphodiesterase, encoded by WP_020666875.1 or WP_020667650.1 or WP_020669835.1 or WP_020670778.1 or WP_020671969.1 or WP_020672471.1 or WP_020672858.1 or WP_026360400.1.
- Cytidine + H2O → Cytosine + D-Ribose in the cytosol. Cytidine hydrolase (EC 3.2.2.8), encoded by WP_020671049.1.
- 2-Dehydro-3-deoxy-D-gluconate + ATP → 2-Dehydro-3-deoxy-D-gluconate 6-phosphate + ADP + H+ in the cytosol. 2-dehydro-3-deoxygluconokinase (EC 2.7.1.45), encoded by WP_020670742.1.
- ATP + Deoxyribose → 2-Deoxy-D-ribose 5-phosphate + ADP + H+ in the cytosol. Deoxyribokinase (EC 2.7.1.15), encoded by WP_020672606.1 or WP_026360532.1.
- 2-Deoxy-D-ribose 5-phosphate → Acetaldehyde + Glyceraldehyde 3-phosphate in the cytosol. Deoxyribose-phosphate aldolase (EC 4.1.2.4), encoded by WP_020668220.1.
- D-Tagatose 1,6-biphosphate ⇌ Dihydroxyacetone phosphate + Glyceraldehyde 3-phosphate in the cytosol. Tagatose-bisphosphate aldolase (EC 4.1.2.40), no gene assigned.
- L-Fuculose 1-phosphate ⇌ Dihydroxyacetone phosphate + L-Lactaldehyde in the cytosol. L-fuculose 1-phosphate aldolase (EC 4.1.2.17), encoded by WP_020669794.1.
- L-Rhamnulose 1-phosphate ⇌ Dihydroxyacetone phosphate + L-Lactaldehyde in the cytosol. Rhamnulose-1-phosphate aldolase (EC 4.1.2.19), no gene assigned.
- H2O + L-Lactaldehyde + NAD+ → 2 H+ + L-Lactate + NADH in the cytosol. Lactaldehyde dehydrogenase (EC 1.2.1.22), encoded by WP_020672885.1 or WP_020673326.1 or WP_040405410.1.
- H+ + L-Lactaldehyde + NADH ⇌ (S)-Propane-1,2-diol + NAD+ in the cytosol. Lacaldehyde reductase (S-propane-1,2-diol forming) (EC 1.1.1.77), encoded by WP_020672884.1.
- D-tartrate → H2O + Oxaloacetate in the cytosol. D(-)-tartrate dehydratase (EC 4.2.1.81), encoded by WP_020671841.1 or WP_040407260.1.
- L-Fucose ⇌ L-fuculose in the cytosol. L-fucose isomerase (EC 5.3.1.3), encoded by WP_020673744.1.
- ATP + L-fuculose → ADP + L-Fuculose 1-phosphate + H+ in the cytosol. L-fuculokinase (EC 2.7.1.51), no gene assigned.
- Formyl-CoA + Oxalate ⇌ Formate + Oxalyl-CoA in the cytosol. Formyl-CoA Transferase (EC 2.8.3.16), encoded by WP_020671645.1.
- ATP + D-Fructose 1-phosphate → ADP + D-Fructose 1,6-bisphosphate + H+ in the cytosol. Fructose-1-phosphate kinase (EC 2.7.1.56), encoded by WP_020666820.1 or WP_020673262.1.
- L-Galactonate + NAD+ → H+ + NADH + D-Tagaturonate in the cytosol. L-galactonate oxidoreductase (EC 1.1.1.), encoded by WP_020673266.1.
- D-Galacturonate ⇌ D-Tagaturonate in the cytosol. Glucuronate isomerase (D-galacturonate) (EC 5.3.1.12), no gene assigned.
- D-Glucarate → 5-Dehydro-4-deoxy-D-glucarate + H2O in the cytosol. Glucarate dehydratase (EC 4.2.1.40), encoded by WP_020672120.1 or WP_020673670.1 or WP_020674203.1.
- 5-Dehydro-4-deoxy-D-glucarate → 2-Hydroxy-3-oxopropanoate + Pyruvate in the cytosol. 5-dehydro-4-deoxyglucarate aldolase (EC 4.1.2.20), encoded by WP_020672926.1.
- Hydroxypyruvate ⇌ 2-Hydroxy-3-oxopropanoate in the cytosol. Hydroxypyruvate isomerase (EC 5.3.1.22), encoded by WP_026360980.1.
- 2-Hydroxy-3-oxopropanoate + H+ + NADH ⇌ (R)-Glycerate + NAD+ in the cytosol. Tartronate semialdehyde reductase (EC 1.1.1.60), encoded by WP_020671238.1.
- Galactitol 1-phosphate + NAD+ ⇌ H+ + NADH + D-Tagatose 6-phosphate in the cytosol. Galactitol-1-phosphate dehydrogenase (EC 1.1.1.251, 1.1.1.), encoded by WP_020673266.1.
- ATP + D-Tagatose 6-phosphate → ADP + H+ + D-Tagatose 1,6-biphosphate in the cytosol. Phosphofructokinase (EC 2.7.1.56), encoded by WP_020673262.1.
- H+ + Hydroxypyruvate + NADH → (R)-Glycerate + NAD+ in the cytosol. Hydroxypyruvate reductase (NADH) (EC 1.1.1.81), encoded by WP_020666718.1.
- Myo-Inositol + NADP+ ⇌ H+ + NADPH + 2-Inosose in the cytosol. Ketoinositol reductase, encoded by WP_020666604.1 or WP_020667070.1.
- H2O + Lactose → D-Galactose + D-Glucose in the cytosol. B-galactosidase (EC 3.2.1.23), encoded by WP_020666339.1 or WP_020672984.1 or WP_084628356.1 or WP_084628646.1.
- ATP + D-Galactose ⇌ ADP + Alpha-D-Galactose 1-phosphate + H+ in the cytosol. Galactokinase (EC 2.7.1.6), encoded by WP_020671679.1.
- H2O + Lactose → D-Galactose + D-Glucose in the periplasm. B-galactosidase (EC 3.2.1.23), encoded by WP_084628356.1.
- D-Malate + NAD+ → CO2 + NADH + Pyruvate in the cytosol. Malate decarboxylating oxidoreductase (decarboxylating) (EC 1.1.1.83), encoded by WP_020666470.1.
- Maltoheptaose + Phosphate ⇌ D-Glucose 1-phosphate + Maltohexaose in the cytosol. Maltodextrin phosphorylase (maltoheptaose) (EC 2.4.1.1), no gene assigned.
- Maltopentaose + Phosphate ⇌ D-Glucose 1-phosphate + Maltotetraose in the cytosol. Maltodextrin phosphorylase (maltopentaose) (EC 2.4.1.1), no gene assigned.
- Maltohexaose + Phosphate ⇌ D-Glucose 1-phosphate + Maltopentaose in the cytosol. Maltodextrin phosphorylase (maltohexaose) (EC 2.4.1.1), no gene assigned.
- Maltotetraose → Maltosyltrehalose in the cytosol. Maltooligosyltrehalose synthase (maltotetraose), no gene assigned.
- H2O + Maltosyltrehalose → Maltose + Trehalose in the cytosol. Maltooligosyltrehalose trehalohydrolase (maltosyltrehalose), no gene assigned.
- Succinyl-CoA → (S)-Methylmalonyl-CoA in the cytosol. Methylmalonyl-CoA mutase, encoded by WP_084628453.1.
- (R)-Methylmalonyl-CoA ⇌ (S)-Methylmalonyl-CoA in the cytosol. Methylmalonyl-CoA epimerase (EC 5.1.99.1), encoded by WP_020670973.1 or WP_020673733.1.
- Succinyl-CoA → (R)-Methylmalonyl-CoA in the cytosol. Methylmalonyl-CoA mutase (EC 5.4.99.2), encoded by WP_026359954.1 or WP_084628453.1 or (WP_020668194.1 and WP_040405683.1).
- 2-Phosphoglycolate + H2O → Glycolate + Phosphate in the cytosol. Phosphoglycolate phosphatase (EC 3.1.3.18), encoded by WP_020669374.1 or WP_020669805.1 or WP_020669977.1 or WP_020671127.1.
- Glycolate + Ubiquinone-8 → Glyoxylate + Ubiquinol-8 in the cytosol. Glycolate oxidase, encoded by WP_020669331.1.
- Glycolate + Menaquinone 8 → Glyoxylate + Menaquinol 8 in the cytosol. Glycolate oxidase, encoded by WP_020669331.1.
- 2-Demethylmenaquinone 8 + Glycolate → 2-Demethylmenaquinol 8 + Glyoxylate in the cytosol. Glycolate oxidase, encoded by WP_020669331.1.
- D-Mannose 1-phosphate ⇌ D-Mannose 6-phosphate in the cytosol. Phosphomannomutase (EC 5.4.2.8), encoded by WP_020670498.1 or WP_026360330.1 or WP_026360380.1.
- H2O + D-Mannose 6-phosphate → D-Mannose + Phosphate in the cytosol. Mannose 6-phosphate phosphatase, encoded by WP_020672044.1 or WP_026360481.1.
- ATP + D-Mannose → ADP + H+ + D-Mannose 6-phosphate in the cytosol. Hexokinase (D-mannose:ATP) (EC 2.7.1.7), encoded by WP_020666821.1.
- L-Rhamnose ⇌ L-Rhamnulose in the cytosol. L-rhamnose isomerase (EC 5.3.1.14), encoded by WP_020674278.1.
- ATP + L-Rhamnulose → ADP + H+ + L-Rhamnulose 1-phosphate in the cytosol. Rhamnulokinase (EC 2.7.1.5), encoded by WP_020667369.1.
- 2-Oxoglutarate + O2 + Taurine → Aminoacetaldehyde + CO2 + H+ + Sulfite + Succinate in the cytosol. Taurine dioxygenase (EC 1.14.11.17), encoded by WP_020669527.1.
- H2O + Trehalose → 2 D-Glucose in the periplasm. Alpha,alpha-trehalase (periplasm) (EC 3.2.1.28), no gene assigned.
- UDPglucose ⇌ UDPgalactose in the cytosol. UDPglucose 4-epimerase (EC 5.1.3.2), encoded by WP_020668511.1 or WP_020668602.1 or WP_020668889.1 or WP_020671678.1 or WP_026360763.1.
- H2O + Uridine → D-Ribose + Uracil in the cytosol. Uridine hydrolase (EC 3.2.2.3), encoded by WP_020671049.1.
- D-Xylose ⇌ D-Xylulose in the cytosol. Xylose isomerase (EC 5.3.1.5), encoded by WP_020672932.1.
- ATP + D-Xylulose → ADP + H+ + D-Xylulose 5-phosphate in the cytosol. Xylulokinase (EC 2.7.1.17), encoded by WP_020668374.1 or WP_020669793.1 or WP_026360676.1.

Genes: WP_020666801.1, WP_084628624.1, WP_020668079.1, WP_020666507.1, WP_020667131.1, WP_020668799.1, WP_020669697.1, WP_020671049.1, WP_026360581.1, WP_040407061.1, WP_020670087.1, WP_040405410.1, WP_020666675.1, WP_020672094.1, WP_020668222.1, WP_020668267.1, WP_020669401.1, WP_020671693.1, WP_020672885.1, WP_020673326.1, WP_020667865.1, WP_020672988.1, WP_020674115.1, WP_020674129.1, WP_020668535.1, WP_026360494.1, WP_020668863.1, WP_026360159.1, WP_020671814.1, WP_026360189.1, WP_020666875.1, WP_020667650.1, WP_020669835.1, WP_020670778.1, WP_020671969.1, WP_020672471.1, WP_020672858.1, WP_026360400.1, WP_020670742.1, WP_020671826.1, WP_020671903.1, WP_020672606.1, WP_026360532.1, WP_020668220.1, WP_020671841.1, WP_040407260.1, WP_026360481.1, WP_020673744.1, WP_020669794.1, WP_020671645.1, WP_020666820.1, WP_020673262.1, WP_020673684.1, WP_020673266.1, WP_020671679.1, WP_020672926.1, WP_020672120.1, WP_020673670.1, WP_020674203.1, WP_020669331.1, WP_020668184.1, WP_020672237.1, WP_020667965.1, WP_020667541.1, WP_020666821.1, WP_020671847.1, WP_026360724.1, WP_020671782.1, WP_020673650.1, WP_026360980.1, WP_020666718.1, WP_020666604.1, WP_020667070.1, WP_020666339.1, WP_020672984.1, WP_084628356.1, WP_084628646.1, WP_020672884.1, WP_020666470.1, WP_020670501.1, WP_020670990.1, WP_020673771.1, WP_020670804.1, WP_020670980.1, WP_020672856.1, WP_020670973.1, WP_020673733.1, WP_084628453.1, WP_026359954.1, WP_020668194.1, WP_040405683.1, WP_020672044.1, WP_020666784.1, WP_020666860.1, WP_020668062.1, WP_040405498.1, WP_020666864.1, WP_020669374.1, WP_020669805.1, WP_020669977.1, WP_020671127.1, WP_020669150.1, WP_020670498.1, WP_026360330.1, WP_026360380.1, WP_020667375.1, WP_026360577.1, WP_020673743.1, WP_020674131.1, WP_020674130.1, WP_020674278.1, WP_020667369.1, WP_020667677.1, WP_020669527.1, WP_020669825.1, WP_020669826.1, WP_020671238.1, WP_020668511.1, WP_020668602.1, WP_020668889.1, WP_020671678.1, WP_026360763.1, WP_020672932.1, WP_020668374.1, WP_020669793.1, WP_026360676.1